AGORA2 Bifidobacterium adolescentis ERR2230077: Bile acid metabolism
Organism: Bifidobacterium adolescentis ERR2230077
8 reactions.

- glycochenodeoxycholate + H2O → chenodeoxycholate + Glycine + H+ in the extracellular space. Glycochenodeoxycholate hydrolysis by bile salt hydrolase (EC 3.5.1.24), no gene assigned.
- glycocholate + H2O → Cholate + Glycine + H+ in the extracellular space. Glycocholate hydrolysis by bile salt hydrolase (EC 3.5.1.24), no gene assigned.
- Glycodeoxycholic Acid + H2O → deoxycholic acid + Glycine + H+ in the extracellular space. Glycodeoxycholate hydrolysis by bile salt hydrolase (EC 3.5.1.24), no gene assigned.
- glycolithocholate + H2O → lithocholate + Glycine in the extracellular space. Glycolithocholate hydrolysis by bile salt hydrolase (EC 3.5.1.24), no gene assigned.
- H2O + taurochenodeoxycholate → chenodeoxycholate + H+ + Taurine in the extracellular space. Taurochenodeoxycholate hydrolysis by bile salt hydrolase (EC 3.5.1.24, EC 3.5.1.74), no gene assigned.
- H2O + taurocholate → Cholate + H+ + Taurine in the extracellular space. Taurocholate hydrolysis by bile salt hydrolase (EC 3.5.1.24), no gene assigned.
- H2O + Taurodeoxycholic acid → deoxycholic acid + Taurine in the extracellular space. Taurodeoxycholate hydrolysis by bile salt hydrolase (EC 3.5.1.24), no gene assigned.
- taurolithocholate + H2O → lithocholate + Taurine in the extracellular space. Taurolithocholate hydrolysis by bile salt hydrolase (EC 3.5.1.24), no gene assigned.